ABC transporters - Thiomicrorhabdus xiamenensis
KEGG pathway txa02010
Organism: Thiomicrorhabdus xiamenensis (Prokaryotes > Bacteria > other Gammaproteobacteria > Thiomicrorhabdus)
Genes are placed on KEGG's reference pathway by orthology. The organism may not use every step.
Class: Environmental Information Processing > Membrane transport

The ATP-binding cassette (ABC) transporters form one of the largest known protein families, and are widespread in bacteria, archaea, and eukaryotes. They couple ATP hydrolysis to active transport of a wide variety of substrates such as ions, sugars, lipids, sterols, peptides, proteins, and drugs. The structure of a prokaryotic ABC transporter usually consists of three components; typically two integral membrane proteins each having six transmembrane segments, two peripheral proteins that bind and hydrolyze ATP, and a periplasmic (or lipoprotein) substrate-binding protein. Many of the genes for the three components form operons as in fact observed in many bacterial and archaeal genomes. On the other hand, in a typical eukaryotic ABC transporter, the membrane spanning protein and the ATP-binding protein are fused, forming a multi-domain protein with the membrane-spanning domain (MSD) and the nucleotide-binding domain (NBD).

[Interactions and regulation (reference wiring, genes placed by orthology)]
* Key: -> activation, -| inhibition, => induced expression, =| repressed expression, --- binding, -+- dissociation, ..> indirect effect, -/- lost interaction, ... state change.
* Orthophosphate is linked to the complex of pstB + pstA + HQN79_09055 [pstC] + pstS (relation type not given)
* Nitrate/Nitrite/Cyanate is linked to the complex of HQN79_11610 [nrtC] + ntrB + HQN79_11600 [nrtA] (relation type not given)
* Fe3+ is linked to the complex of HQN79_11530 [afuC] + HQN79_11535 [afuB] + HQN79_11540 [afuA] (relation type not given)
* Molybdate is linked to the complex of modB + modA/HQN79_09120 [modA] (relation type not given)
* Lipoprotein is linked to the complex of lolD + HQN79_06600 [lolC_E_F] (relation type not given)
* Lipopolysaccharide is linked to the complex of lptB + lptG + lptF (relation type not given)
* Urea is linked to the complex of urtE + urtD + urtC + urtB + urtA (relation type not given)
* Phospholipid is linked to the complex of HQN79_09260 [mlaF] + mlaE + HQN79_09245 [mlaC] + mlaD + HQN79_09240 [mlaB] (relation type not given)
* Zinc cation is linked to the complex of HQN79_03565 [znuC] + HQN79_03560 [znuB] + HQN79_03570 [znuA] (relation type not given)
* Zinc cation/Manganese/Fe2+ is linked to the complex of HQN79_04300 [troB] + HQN79_04290 [troD] + HQN79_04295 [troC] + HQN79_04305 [troA] (relation type not given)
* AI-2/D-Ribose/D-Xylose is linked to HQN79_09870 [rbsB] (relation type not given)

[Genes]
* HQN79_11600: ABC transporter substrate-binding protein [K15576]
* ntrB (HQN79_11605): nitrate ABC transporter permease [K15577]
* HQN79_11610: ABC transporter ATP-binding protein [K15578; EC 7.3.2.4]
* modA (HQN79_01625): molybdate ABC transporter substrate-binding protein [K02020]
* HQN79_09120: substrate-binding domain-containing protein [K02020]
* modB (HQN79_01630): molybdate ABC transporter permease subunit [K02018]
* HQN79_11540: Fe(3+) ABC transporter substrate-binding protein [K02012]
* HQN79_11535: iron ABC transporter permease [K02011]
* HQN79_11530: ABC transporter ATP-binding protein [K02010; EC 7.2.2.7]
* HQN79_09245: ABC transporter substrate-binding protein [K07323]
* mlaD (HQN79_09250): outer membrane lipid asymmetry maintenance protein MlaD [K02067]
* mlaE (HQN79_09255): lipid asymmetry maintenance ABC transporter permease subunit MlaE [K02066]
* HQN79_09240: STAS domain-containing protein [K07122]
* HQN79_09260: ATP-binding cassette domain-containing protein [K02065]
* HQN79_09870: substrate-binding domain-containing protein [K10439]
* pstS (HQN79_09020): phosphate ABC transporter substrate-binding protein PstS family protein [K02040]
* HQN79_09055: ABC transporter permease subunit [K02037]
* pstA (HQN79_09050): phosphate ABC transporter permease PstA [K02038]
* pstB (HQN79_09045): phosphate ABC transporter ATP-binding protein [K02036; EC 7.3.2.1]
* urtA (HQN79_09725): urea ABC transporter substrate-binding protein [K11959]
* urtB (HQN79_09730): urea ABC transporter permease subunit UrtB [K11960]
* urtC (HQN79_09735): urea ABC transporter permease subunit UrtC [K11961]
* urtD (HQN79_09740): urea ABC transporter ATP-binding protein UrtD [K11962]
* urtE (HQN79_09745): urea ABC transporter ATP-binding subunit UrtE [K11963]
* HQN79_03570: zinc ABC transporter substrate-binding protein [K09815]
* HQN79_03560: metal ABC transporter permease [K09816]
* HQN79_03565: ATP-binding cassette domain-containing protein [K09817; EC 7.2.2.20]
* HQN79_04305: zinc ABC transporter substrate-binding protein [K11707]
* HQN79_04295: metal ABC transporter permease [K11708]
* HQN79_04290: metal ABC transporter permease [K11709]
* HQN79_04300: metal ABC transporter ATP-binding protein [K11710; EC 7.2.2.5]
* HQN79_06600: lipoprotein-releasing ABC transporter permease subunit [K09808]
* lolD (HQN79_06595): lipoprotein-releasing ABC transporter ATP-binding protein LolD [K09810; EC 7.6.2.-]
* lptF (HQN79_09635): LPS export ABC transporter permease LptF [K07091]
* lptG (HQN79_09630): LPS export ABC transporter permease LptG [K11720]
* lptB (HQN79_09290): LPS export ABC transporter ATP-binding protein [K06861; EC 7.5.2.5]
* msbA (HQN79_03120): lipid [K11085; EC 7.5.2.6]
* HQN79_07905: type I secretion system permease/ATPase [K12541]
* HQN79_11080: type I secretion system permease/ATPase [K12541]
